Organism: Aquilegia oxysepala
Source: MapMan bin assignment (PLAZA 5.0)

Uroporphyrinogen III methyltransferase (1):
Aqoxy2G00060

Sirohydrochlorin ferrochelatase (1):
Aqoxy3G02839

MapMan bin: Coenzyme metabolism > tetrapyrrol biosynthesis > siroheme biosynthesis
Identifier: 7.12.3
Parent bin: Coenzyme metabolism > tetrapyrrol biosynthesis
Child terms with annotated genes: Coenzyme metabolism > tetrapyrrol biosynthesis > siroheme biosynthesis > uroporphyrinogen III methyltransferase (1); Coenzyme metabolism > tetrapyrrol biosynthesis > siroheme biosynthesis > sirohydrochlorin ferrochelatase (1)
